Protein biosynthesis > ribosome biogenesis > large ribosomal subunit (LSU) > LSU processome > pre-60S ribosomal subunit nuclear assembly > assembly factor (EBP2)
Lactuca sativa, MapMan bin assignment (PLAZA 5.0)

Identifier: 17.1.2.2.1.5
Parent bin: Protein biosynthesis > ribosome biogenesis > large ribosomal subunit (LSU) > LSU processome > pre-60S ribosomal subunit nuclear assembly

Genes assigned to this bin (1):
- Lsat_1_v5_gn_6_96180
